Regulon: 472050 targets
Species: Arabidopsis lyrata
Database: PlantRegMap
Method: promoter scan with the factor's binding motif, no further support

Genes with the motif in their promoter (602):
313512, 314037, 315176, 315436, 315717, 315967, 316721, 316772, 317170, 318024, 319057, 319272, 319618, 319762, 322531, 322553, 323850, 323966, 324032, 324496, 324745, 326334, 326746, 328029, 329014,
329032, 329078, 329738, 330428, 331131, 333274, 334514, 336484, 337040, 337923, 338342, 338867, 341414, 342282, 342328, 342794, 343860, 343928, 344719, 344803, 346360, 347478, 349076, 351968, 354748,
354800, 355149, 355993, 356293, 356470, 358455, 358841, 470417, 470480, 470513, 470604, 470624, 470698, 470714, 470745, 470768, 471079, 471280, 471289, 471394, 471476, 471553, 471702, 472014, 472201,
472262, 472263, 472349, 472406, 472492, 472707, 472711, 472714, 472736, 473259, 473397, 473428, 473438, 473822, 473850, 474047, 474101, 474180, 474435, 474479, 474606, 474716, 474876, 474978, 475002,
475057, 475076, 475149, 475301, 475423, 475488, 475717, 475725, 475810, 475826, 476236, 476305, 476433, 476506, 476539, 476721, 476817, 477013, 477433, 477491, 477504, 477555, 477665, 477839, 477944,
478033, 478058, 478095, 478145, 478421, 478568, 478601, 478613, 478740, 478917, 478996, 479119, 479123, 479158, 479187, 479200, 479358, 479367, 479395, 479421, 479510, 479607, 479814, 480003, 480093,
480239, 480296, 480346, 480389, 480722, 480729, 480866, 481003, 481021, 481078, 481149, 481181, 481266, 481311, 481335, 481377, 481490, 481629, 481668, 481669, 481696, 481852, 481872, 481905, 481974,
482001, 482157, 482212, 482470, 482489, 482864, 482959, 482976, 483098, 483115, 483133, 483226, 483328, 483346, 483572, 483640, 483815, 483923, 483934, 484136, 484384, 484447, 484493, 484511, 484578,
484661, 484673, 484707, 484806, 484849, 484938, 485016, 485109, 485135, 485161, 485198, 485457, 485510, 485749, 485811, 485830, 486045, 486048, 486057, 486112, 486299, 486603, 486708, 486718, 486765,
486818, 486819, 486939, 486997, 487036, 487074, 487274, 487335, 487372, 487373, 487465, 487639, 487831, 487839, 487918, 487924, 487948, 487950, 488074, 488292, 488350, 488361, 488367, 488422, 488437,
489011, 489059, 489060, 489098, 489123, 489151, 489354, 489451, 489576, 489599, 489770, 489873, 490145, 490326, 490517, 490889, 490904, 491006, 491159, 491162, 491295, 491309, 491310, 491320, 491744,
491807, 491894, 492001, 492004, 492048, 492220, 492300, 492339, 492543, 492556, 492641, 492797, 492829, 492909, 492935, 492955, 492990, 493155, 493487, 493493, 493528, 493544, 493583, 493617, 494007,
494080, 494257, 494370, 494484, 494567, 494776, 494802, 494873, 494917, 495077, 495210, 495619, 495706, 495841, 496044, 496200, 496278, 496396, 496432, 496454, 496763, 497111, 497207, 497212, 497387,
497440, 887824, 887974, 888351, 888512, 889231, 890529, 890791, 891098, 891152, 891448, 891473, 891813, 893355, 893401, 893817, 894153, 894311, 894414, 894461, 894711, 894837, 894898, 895457, 896438,
896915, 897351, 898325, 899503, 899596, 899693, 899725, 899919, 900966, 902253, 902367, 902586, 903004, 903443, 903839, 903949, 905320, 906220, 906509, 906811, 906988, 907319, 908084, 909403, 910067,
910175, 910275, 910761, 910808, 910897, 911137, 911627, 911690, 912222, 912233, 913002, 913087, 913198, 914034, 914202, 914645, 914885, 915038, 915594, 915595, 915669, 915739, 915903, 915921, 916278,
916667, 916823, 917381, 917794, 917976, 918513, 918720, 918991, 919150, 919162, 919314, 919349, 919466, 920055, 920106, 920107, 920924, 920960, 921240, 921335, 921475, 921628, 921640, 921796, 921990,
922235, 922345, 922516, 922564, 922933, 923004, 923116, 923317, 923548, 923583, 924027, 924338, 924343, 924374, 924476, 924520, 924667, 924687, 924840, 924852, 924912, 924991, 925191, 925289, 925426,
925638, 925672, 925745, 925747, 925911, 926115, 926120, 926203, 926502, 926656, 926777, 926966, 927067, 927173, 927229, 927977, 928292, 928368, 928610, 928624, 928678, 928910, 928973, 929348, 929724,
930033, 930150, 930434, 930544, 930549, 930828, 930903, 931277, 931363, 931392, 931408, 931794, 931808, 931830, 931889, 931891, 932206, 932417, 932631, 932662, 932698, 933719, 933747, 933846, 934016,
934441, 934616, 934699, 935463, 935464, 935696, 935697, 935971, 936453, 936693, 936944, 937102, 937190, 937228, 937316, 937524, 937577, 937723, 937812, 937965, 938177, 938486, 938862, 939212, 939601,
939860, 939890, 940115, 940592, 940609, 941057, 941156, 941199, 941402, 941495, 941786, 941868, 942001, 942195, 942312, 942557, 942558, 942699, 942702, 942729, 943165, 943240, 943395, 943439, 943604,
943621, 943622, 943887, 944003, 944034, 944156, 944190, 944758, 944827, 944922, 944926, 944939, 945044, 945082, 945400, 945598, 946413, 946568, 946682, 947035, 947454, 947913, 947953, 948117, 948640,
948650, 948802, 948846, 948855, 948883, 948901, 949022, 949044, 949097, 949236, 949509, 949548, 949563, 949717, 949967, 950175, 950512, 950744, 950998, 951297, 951445, 951498, 952162, 952170, 952183,
952452, 952633
